Thiamine metabolism in unclassified Ruminococcaceae (metagenomic species pangenome msp_2054)
Subsystem of Gut microbiome atlas model msp_2054, a genome-scale metabolic model of unclassified Ruminococcaceae (metagenomic species pangenome msp_2054). It holds 7 reactions.
The model file names no subsystems; reactions are grouped by the subsystem or pathway that their identifiers have in BiGG, VMH, KEGG or MetaCyc, so a group may be only a fragment of its pathway.

reaction | equation | compartment | EC | gene rule | PMID
rxn02484: ATP:4-amino-5-hydroxymethyl-2-methylpyrimidine 5-phosphotransferase | ATP + Toxopyrimidine -> ADP + 4-Amino-5-phosphomethyl-2-methylpyrimidine | cytosol | 2.7.1.49 | - | -
rxn03108: ATP:4-amino-2-methyl-5-phosphomethylpyrimidine phosphotransferase | ATP + 4-Amino-5-phosphomethyl-2-methylpyrimidine <-> ADP + 4-Amino-2-methyl-5-diphosphomethylpyrimidine | cytosol | 2.7.4.7 | - | -
rxn02305: 2-Methyl-4-amino-5-hydroxymethylpyrimidine-diphosphate:4-methyl-5- | H+ + 4-Methyl-5--2-phosphoethyl-thiazole + 4-Amino-2-methyl-5-diphosphomethylpyrimidine <-> PPi + Thiamine phosphate | cytosol | 2.5.1.3 | - | -
rxn01539: thiamin phosphatase, extracellular | H2O + Thiamine phosphate -> Phosphate + H+ + Thiamin | cytosol | 3.1.3.-, 3.1.3.2 | - | -
rxn00440: ATP:thiamin pyrophosphotransferase | ATP + Thiamin -> AMP + TPP | cytosol | 2.7.6.2 | - | -
rxn03909: 1-Deoxy-D-xylulose-5-phosphate pyruvate-lyase (carboxylating) | Pyruvate + H+ + Glyceraldehyde3-phosphate -> CO2 + 1-deoxy-D-xylulose5-phosphate | cytosol | 2.2.1.7 | - | -
rxn07292: L-cysteine:[ThiI] sulfurtransferase | L-Cysteine + C15811 <-> L-Alanine + C15812 | cytosol | 2.8.1.7 | - | -